Cobalamine/B12 biosynthesis in Peterkaempfera bronchialis DSM 106435

Genome GCF_003258605.2 (Actinomycetota); 20 of 24 orthologous groups present.

- CysG, Uroporphyrinogen-III C-methyltransferase (COG0007; EC 2.1.1.107): C7M71_RS17540 (WP_111489439.1, 562 aa), C7M71_RS28065 (WP_111494312.1, 436 aa)
  uroporphyrinogen III + 2 S-adenosyl-L-methionine = precorrin-2 + 2 S-adenosyl-L-homocysteine + H(+)
- CobF, Precorrin-2 methylase (COG2243; EC 2.1.1.130): C7M71_RS23880 (WP_111493934.1, 245 aa), C7M71_RS29300 (WP_111490734.1, 260 aa)
  precorrin-2 + S-adenosyl-L-methionine = precorrin-3A + S-adenosyl-L-homocysteine + H(+)
- CobJ, Precorrin-3B methylase (COG1010; EC 2.1.1.131): C7M71_RS23865 (WP_114914526.1, 567 aa)
  precorrin-3B + S-adenosyl-L-methionine = precorrin-4 + S-adenosyl-L-homocysteine + 3 H(+)
- CobM, Precorrin-4 methylase (COG2875; EC 2.1.1.133;EC 2.1.1.271): C7M71_RS23875 (WP_114914528.1, 279 aa)
  precorrin-4 + S-adenosyl-L-methionine = precorrin-5 + S-adenosyl-L-homocysteine; Co-precorrin-4 + S-adenosyl-L-methionine = Co-precorrin-5A + S-adenosyl-L-homocysteine + H(+)
- CobK, Precorrin-6x reductase (COG2099; EC 1.3.1.54): C7M71_RS14000 (WP_111490951.1, 246 aa)
  precorrin-6B + NADP(+) = precorrin-6A + NADPH + 2 H(+)
- CobL, Precorrin-6B methylase 1 (COG2241; EC 2.1.1.132): C7M71_RS23870 (WP_114914527.1, 426 aa), C7M71_RS28055 (WP_114914621.1, 432 aa)
  precorrin-6B + 2 S-adenosyl-L-methionine = precorrin-8X + 2 S-adenosyl-L-homocysteine + CO2 + 3 H(+)
- CobL, Precorrin-6B methylase 2 (COG2242; EC 2.1.1.132): C7M71_RS23870 (WP_114914527.1, 426 aa), C7M71_RS28055 (WP_114914621.1, 432 aa)
  precorrin-6B + 2 S-adenosyl-L-methionine = precorrin-8X + 2 S-adenosyl-L-homocysteine + CO2 + 3 H(+)
- CobH, Precorrin-8X methylmutase CbiC/CobH (COG2082; EC 5.4.99.61): C7M71_RS13995 (WP_111490950.1, 208 aa)
  precorrin-8X + 3 H(+) = hydrogenobyrinate
- CobB, Cobyrinic acid a,c-diamide synthase (COG1797; EC 6.3.5.9;EC6.3.5.11): C7M71_RS23910 (WP_111495308.1, 453 aa)
  hydrogenobyrinate + 2 L-glutamine + 2 ATP + 2 H2O = hydrogenobyrinate a,c-diamide + 2 L-glutamate + 2 ADP + 2 phosphate + 2 H(+); cob(II)yrinate + 2 L-glutamine + 2 ATP + 2 H2O = cob(II)yrinate a,c diamide + 2 L-glutamate + 2 ADP + 2 phosphate + 2 H(+)
- CobN, Cobalamin biosynthesis protein CobN, Mg-chelatase (COG1429; EC 6.6.1.2): C7M71_RS23925 (WP_111494085.1, 1234 aa)
  hydrogenobyrinate a,c-diamide + Co(2+) + ATP + H2O = cob(II)yrinate a,c diamide + ADP + phosphate + 5 H(+)
- BtuR, ATP:corrinoid adenosyltransferase (COG2109; EC 2.5.1.17): C7M71_RS23915 (WP_111495310.1, 198 aa)
  (1) 2 cob(II)alamin + reduced [electron-transfer flavoprotein] + 2 ATP = 2 adenosylcob(III)alamin + 2 triphosphate + oxidized [electron-transfer flavoprotein] + 3 H(+). (2) 2 cob(II)yrinate a,c diamide + reduced [electron-transfer flavoprotein] + 2 ATP = 2 adenosylcob(III)yrinate a,c-diamide + 2 triphosphate + oxidized [electron-transfer flavoprotein] + 3 H(+)
- PduO, Cob(II)alamin adenosyltransferase (COG2096; EC 2.5.1.17): C7M71_RS20785 (WP_111490824.1, 190 aa)
  (1) 2 cob(II)alamin + reduced [electron-transfer flavoprotein] + 2 ATP = 2 adenosylcob(III)alamin + 2 triphosphate + oxidized [electron-transfer flavoprotein] + 3 H(+). (2) 2 cob(II)yrinate a,c diamide + reduced [electron-transfer flavoprotein] + 2 ATP = 2 adenosylcob(III)yrinate a,c-diamide + 2 triphosphate + oxidized [electron-transfer flavoprotein] + 3 H(+)
- CobQ, Cobyric acid synthase (COG1492; EC 6.3.5.10): C7M71_RS23930 (WP_111494083.1, 501 aa)
  adenosylcob(III)yrinate a,c-diamide + 4 L-glutamine + 4 ATP + 4 H2O = adenosylcob(III)yrate + 4 L-glutamate + 4 ADP + 4 phosphate + 4 H(+)
- CbiB, Cobalamin biosynthesis protein CobD/CbiB (COG1270; EC 6.3.1.10): C7M71_RS23935 (WP_114914531.1, 328 aa)
  (1) (R)-1-aminopropan-2-yl phosphate + adenosylcob(III)yrate + ATP = adenosylcob(III)inamide phosphate + ADP + phosphate + H(+). (2) (R)-1-aminopropan-2-ol + adenosylcob(III)yrate + ATP = adenosylcob(III)inamide + ADP + phosphate + H(+)
- CobS, Cobalamin synthase CobS (adenosylcobinamide-GDP ribazoletransferase) (COG0368; EC 2.7.8.26): C7M71_RS06655 (WP_229758581.1, 265 aa)
  (1) alpha-ribazole + adenosylcob(III)inamide-GDP = adenosylcob(III)alamin + GMP + H(+). (2) alpha-ribazole 5'-phosphate + adenosylcob(III)inamide-GDP = adenosylcob(III)alamin 5'-phosphate + GMP + H(+)
- SirB, Sirohydrochlorin ferrochelatase (COG2138; EC 4.99.1.3): C7M71_RS03775 (WP_111495154.1, 289 aa), C7M71_RS05635 (WP_114914206.1, 271 aa), C7M71_RS23860 (WP_111493229.1, 305 aa)
  (1) Co-sirohydrochlorin + 2 H(+) = sirohydrochlorin + Co(2+). (2) Co-precorrin-2 + 3 H(+) = precorrin-2 + Co(2+)
- CbiG, Cobalt-precorrin 5A hydrolase (COG2073; EC 3.7.1.12): C7M71_RS23865 (WP_114914526.1, 567 aa)
  Co-precorrin-5A + H2O = Co-precorrin-5B + acetaldehyde + H(+)
- CbiD, Cobalt-precorrin-5B methyltransferase (COG1903; EC 2.1.1.195): C7M71_RS14005 (WP_111490952.1, 376 aa)
  Co-precorrin-5B + S-adenosyl-L-methionine = Co-precorrin-6A + S-adenosyl-L-homocysteine
- CobT, NaMN:DMB phosphoribosyltransferase (COG2038; EC 2.4.2.21): C7M71_RS06650 (WP_111492685.1, 353 aa), C7M71_RS28060 (WP_114914622.1, 1241 aa)
  5,6-dimethylbenzimidazole + nicotinate beta-D-ribonucleotide = alpha-ribazole 5'-phosphate + nicotinate + H(+)
- CbiZ, Adenosylcobinamide hydrolase (COG1865; EC 3.5.1.90): C7M71_RS26165 (WP_229759242.1, 257 aa)
  adenosylcob(III)inamide + H2O = (R)-1-aminopropan-2-ol + adenosylcob(III)yrate
Not found in this genome: CobT2 (COG4547), CobY (COG2266), CobU (COG2087), CbiK (COG4822)
